Nicotinate and nicotinamide metabolism - Myxine glutinosa (Atlantic hagfish)
KEGG pathway mglt00760
Organism: Myxine glutinosa (Atlantic hagfish)
Derived from the reference map by orthology, which does not show that the pathway is active here.
Only part of this genome's gene assignments is listed here.
Class: Metabolism > Metabolism of cofactors and vitamins

[Reactions]
* Deamino-NAD+ => NAD+. ATP + Deamino-NAD+ + L-Glutamine + H2O <=> AMP + Diphosphate + NAD+ + L-Glutamate (R00257, EC 6.3.5.1). Catalysed by NAD+ synthase (glutamine-hydrolysing): NADSYN1 (137431491).
* Nicotinate D-ribonucleotide => Nicotinate D-ribonucleoside. Nicotinate D-ribonucleotide + H2O <=> Nicotinate D-ribonucleoside + Orthophosphate (R03346, EC 3.1.3.5). Catalysed by 5'-nucleotidase: LOC137420791 (137420791), NT5C (137422911), LOC137423655 (137423655), LOC137429536 (137429536).
* NAD+ <=> NADP+. NADPH + NAD+ + H+ <=> NADP+ + NADH + H+ (R13176, EC 7.1.1.1). Catalysed by proton-translocating NAD(P)+ transhydrogenase: NNT (137416441).
* Nicotinamide D-ribonucleotide => Nicotinamide-beta-riboside. Nicotinamide D-ribonucleotide + H2O <=> Nicotinamide-beta-riboside + Orthophosphate (R02323, EC 3.1.3.5). Catalysed by 5'-nucleotidase: LOC137420791, NT5C, LOC137423655, LOC137429536.
